One subsystem of EMBL GEMs Jatrophihabitans endophyticus DSM 45627, a genome-scale metabolic model of Jatrophihabitans endophyticus DSM 45627: 7 reactions and 5 genes.
The model file names no subsystems; reactions are grouped by the subsystem or pathway that their identifiers have in BiGG, VMH, KEGG or MetaCyc, so a group may be only a fragment of its pathway.

1. Acetylornithine deacetylase, EC 3.5.1.14, 3.5.1.16
   N2-Acetyl-L-ornithine + H2O -> Acetate + L Ornithine  (cytosol)
   Genes: WP_084181168.1

2. Ornithine transacetylase, EC 2.3.1.35
   N2-Acetyl-L-ornithine + L-Glutamate <-> N-Acetyl-L-glutamate + L Ornithine  (cytosol)

3. D alanyl aminopeptidase, EC 3.4.13.22
   D-Alanyl-D-alanine + H2O -> 2 D-Alanine  (extracellular space)
   Genes: WP_084180601.1

4. Dihydroxy acid dehydratase  2 3 dihydroxy 3 methylpentanoate
   (R)-2,3-Dihydroxy-3-methylpentanoate -> H2O + R 2 Oxo 3 methylpentanoate  (cytosol)
   Genes: WP_073384963.1

5. Isoleucine dehydrogenase, EC 1.4.1.20, 1.4.1.9
   H2O + L-Isoleucine + NAD+ <-> H+ + NADH + Ammonium + R 2 Oxo 3 methylpentanoate  (cytosol)

6. Gamma glutamyltransferase, EC 3.4.19, 3.4.19.13
   Reduced glutathione + H2O <-> Cys-Gly + L-Glutamate  (extracellular space)
   Genes: WP_073392219.1

7. Imidazolonepropionase, EC 3.5.2, 3.5.2.7
   H2O + 4-Imidazolone-5-propanoate -> N-Formimidoyl-L-glutamate  (cytosol)
   Genes: WP_073384719.1

Genes: WP_084181168.1, WP_084180601.1, WP_073384963.1, WP_073392219.1, WP_073384719.1

Subsystem: Amino acids and related molecules